A KEGG organism pathway
Organism: Pseudodesulfovibrio mercurii (Prokaryotes > Bacteria > Thermodesulfobacteriota > Pseudodesulfovibrio)
Derived from the reference map by orthology, which does not show that the pathway is active here.
Only part of this genome's gene assignments is listed here.

Reactions
3-Hydroxyanthranilate => Cinnavalininate. 2 3-Hydroxyanthranilate + 4 Oxygen <=> Cinnavalininate + 2 Superoxide + 2 Hydrogen peroxide + 2 H+ (R02670, EC 1.11.1.6). Catalysed by catalase: DND132_1899.
2-Oxoadipate => Glutaryl-CoA. 2-Oxoadipate + CoA + NAD+ <=> Glutaryl-CoA + CO2 + NADH + H+ (R01933, EC 1.2.1.-). Catalysed by dihydrolipoyl dehydrogenase: DND132_0027.

Name of this pathway: Tryptophan metabolism - Pseudodesulfovibrio mercurii
KEGG pathway ddn00380
Class: Metabolism > Amino acid metabolism
